AMP biosynthesis via salvage pathway in Paracoccus laeviglucosivorans

Class: Purine metabolism. Proteins placed by automatic annotation (unreviewed entries).

Sub-pathway: AMP from ADP
Step 1 of 1: adenylate kinase (EC 2.7.4.3). Genes: adk (SAMN06265221_1075, A0A521D855), adk (SAMN06265221_1153, A0A521ERB6)
  AMP + ATP = 2 ADP [RHEA:12973]

Sub-pathway: AMP from adenine
Step 1 of 1: adenine phosphoribosyltransferase (EC 2.4.2.7). Genes: apt (SAMN06265221_104188, A0A521CCS0)
  AMP + diphosphate = 5-phospho-alpha-D-ribose 1-diphosphate + adenine [RHEA:16609]
